Organism: Fructobacillus durionis. Proteins placed by automatic annotation (unreviewed entries).

Member: UDP-glucose 4-epimerase (EC 5.1.3.2). Genes: SAMN05660453_1242 (A0A1I1H3B1)
  UDP-alpha-D-glucose = UDP-alpha-D-galactose [RHEA:22168]

Pathway: galactose metabolism (carbohydrate metabolism) in Fructobacillus durionis.
